Glyoxylate and dicarboxylate metabolism in Lelliottia amnigena
Subsystem of Lelliottia_amnigena_S37_bc37_testmultiplegenomes (TheMEMOLab/SalmonMicrobialGenomeAtlas_SMGA), a genome-scale metabolic model of Lelliottia amnigena. It holds 10 reactions and 35 genes.
The model file names no subsystems; reactions are grouped by the subsystem or pathway that their identifiers have in BiGG, VMH, KEGG or MetaCyc, so a group may be only a fragment of its pathway.

1. hydrogen peroxide hydrogen peroxide oxidoreductase, EC 1.11.1.21, 1.11.1.6
   2 H2O + O2 -> 2 Hydrogen peroxide  (cytosol)
   Genes: (Lelliottia_amnigena_S37_bc37__testmultiplegenomes.RAST.CDS.1871 or Lelliottia_amnigena_S37_bc37__testmultiplegenomes.RAST.CDS.1870) or Lelliottia_amnigena_S37_bc37__testmultiplegenomes.RAST.CDS.2935

2. 4 hydroxy 2 oxoglutarate glyoxylate lyase pyruvate forming, EC 4.1.3.16, 4.1.3.42
   4 Hydroxy 2 oxoglutarate <-> Pyruvate + Glyoxylate  (cytosol)
   Genes: Lelliottia_amnigena_S37_bc37__testmultiplegenomes.RAST.CDS.4370 and Lelliottia_amnigena_S37_bc37__testmultiplegenomes.RAST.CDS.4370

3. Glycolate NAD plus oxidoreductase, EC 1.1.1.26, 1.1.1.29, 1.1.99.14
   H+ + NADH + Glyoxylate -> NAD+ + Glycolate  (cytosol)
   Genes: Lelliottia_amnigena_S37_bc37__testmultiplegenomes.RAST.CDS.6713 or Lelliottia_amnigena_S37_bc37__testmultiplegenomes.RAST.CDS.6714

4. isocitrate glyoxylate lyase succinate forming, EC 4.1.3.1
   Isocitrate -> Succinate + Glyoxylate  (cytosol)
   Genes: Lelliottia_amnigena_S37_bc37__testmultiplegenomes.RAST.CDS.1352

5. 10 Formyltetrahydrofolate amidohydrolase, EC 3.5.1.10
   H2O + 10-Formyltetrahydrofolate -> H+ + Formate + 5,6,7,8-Tetrahydrofolate  (cytosol)
   Genes: Lelliottia_amnigena_S37_bc37__testmultiplegenomes.RAST.CDS.4197

6. Formate NAD plus oxidoreductase, EC 1.17.1.9, 1.2.1.2
   NAD+ + Formate -> CO2 + NADH  (cytosol)
   Genes: (Lelliottia_amnigena_S37_bc37__testmultiplegenomes.RAST.CDS.3770 or Lelliottia_amnigena_S37_bc37__testmultiplegenomes.RAST.CDS.3028) or Lelliottia_amnigena_S37_bc37__testmultiplegenomes.RAST.CDS.1779 or (Lelliottia_amnigena_S37_bc37__testmultiplegenomes.RAST.CDS.3774 or Lelliottia_amnigena_S37_bc37__testmultiplegenomes.RAST.CDS.3777 or Lelliottia_amnigena_S37_bc37__testmultiplegenomes.RAST.CDS.3775 or Lelliottia_amnigena_S37_bc37__testmultiplegenomes.RAST.CDS.3776) or (Lelliottia_amnigena_S37_bc37__testmultiplegenomes.RAST.CDS.4251 or Lelliottia_amnigena_S37_bc37__testmultiplegenomes.RAST.CDS.4250 or Lelliottia_amnigena_S37_bc37__testmultiplegenomes.RAST.CDS.4252) or (Lelliottia_amnigena_S37_bc37__testmultiplegenomes.RAST.CDS.3024 or Lelliottia_amnigena_S37_bc37__testmultiplegenomes.RAST.CDS.3025 or Lelliottia_amnigena_S37_bc37__testmultiplegenomes.RAST.CDS.1784 or Lelliottia_amnigena_S37_bc37__testmultiplegenomes.RAST.CDS.1782 or Lelliottia_amnigena_S37_bc37__testmultiplegenomes.RAST.CDS.1785 or Lelliottia_amnigena_S37_bc37__testmultiplegenomes.RAST.CDS.3023 or Lelliottia_amnigena_S37_bc37__testmultiplegenomes.RAST.CDS.1783) or (Lelliottia_amnigena_S37_bc37__testmultiplegenomes.RAST.CDS.3027 or Lelliottia_amnigena_S37_bc37__testmultiplegenomes.RAST.CDS.3771 or Lelliottia_amnigena_S37_bc37__testmultiplegenomes.RAST.CDS.3773 or Lelliottia_amnigena_S37_bc37__testmultiplegenomes.RAST.CDS.3772) or (Lelliottia_amnigena_S37_bc37__testmultiplegenomes.RAST.CDS.1780 or Lelliottia_amnigena_S37_bc37__testmultiplegenomes.RAST.CDS.1781)

7. glycolaldehyde NAD plus oxidoreductase, EC 1.2.1.21
   H2O + NAD+ + Glycolaldehyde -> 2 H+ + NADH + Glycolate  (cytosol)
   Genes: Lelliottia_amnigena_S37_bc37__testmultiplegenomes.RAST.CDS.3463

8. 2 Phosphoglycolate phosphohydrolase, EC 3.1.3.18
   H2O + 2-Phosphoglycolate -> Phosphate + Glycolate  (cytosol)
   Genes: Lelliottia_amnigena_S37_bc37__testmultiplegenomes.RAST.CDS.2306

9. Glycerate NAD plus oxidoreductase, EC 1.1.1.60
   NAD+ + glyc_R <-> H+ + NADH + 2-Hydroxy-3-oxopropanoate  (cytosol)
   Genes: Lelliottia_amnigena_S37_bc37__testmultiplegenomes.RAST.CDS.2687 or Lelliottia_amnigena_S37_bc37__testmultiplegenomes.RAST.CDS.2686

10. Glycerate NADP plus oxidoreductase, EC 1.1.1.60
   NADP+ + glyc_R <-> H+ + NADPH + 2-Hydroxy-3-oxopropanoate  (cytosol)
   Genes: Lelliottia_amnigena_S37_bc37__testmultiplegenomes.RAST.CDS.2687 or Lelliottia_amnigena_S37_bc37__testmultiplegenomes.RAST.CDS.2686